Organism: Rariglobus hedericola. Proteins placed by automatic annotation (unreviewed entries).

Sub-pathway: prephenate from chorismate
Step 1 of 1: chorismate mutase (EC 5.4.99.5); prephenate dehydratase (EC 4.2.1.51). Genes: pheA (FPL22_01020, A0A556QMR7)
  chorismate = prephenate [RHEA:13897]
  prephenate + H(+) = 3-phenylpyruvate + CO2 + H2O [RHEA:21648]

Pathway: prephenate biosynthesis (metabolic intermediate biosynthesis) in Rariglobus hedericola.
